KEGG_LARGE_SUBUNIT_RIBOSOMAL_PROTEIN_L18
Populus trichocarpa, PlantGSEA

large subunit ribosomal protein L18

Genes (2):
Potri.010G005000 Potri.010G008200
